Organism: Puniceibacterium sediminis. Proteins placed by automatic annotation (unreviewed entries).

Member: enoyl-[acyl-carrier-protein] reductase (NADH) (EC 1.3.1.9). Genes: SAMN06265370_102136 (A0A238VGF4), SAMN06265370_11163 (A0A238XH46), SAMN06265370_113114 (A0A238Y0J4)
  a 2,3-saturated acyl-[ACP] + NAD(+) = a (2E)-enoyl-[ACP] + NADH + H(+) [RHEA:10240]
Member: beta-ketoacyl-[acyl-carrier-protein] synthase III (EC 2.3.1.180). Genes: fabH (SAMN06265370_111137, A0A238XK22)
  malonyl-[ACP] + acetyl-CoA + H(+) = 3-oxobutanoyl-[ACP] + CO2 + CoA [RHEA:12080]
Member: 3-hydroxyacyl-[acyl-carrier-protein] dehydratase (EC 4.2.1.59). Genes: SAMN06265370_102134 (A0A238VGD0)
  a (3R)-hydroxyacyl-[ACP] = a (2E)-enoyl-[ACP] + H2O [RHEA:13097]
Member: 3-oxoacyl-[acyl-carrier-protein] reductase (EC 1.1.1.100). Genes: SAMN06265370_104205 (A0A238W719)
  a (3R)-hydroxyacyl-[ACP] + NADP(+) = a 3-oxoacyl-[ACP] + NADPH + H(+) [RHEA:17397]
Member: beta-ketoacyl-[acyl-carrier-protein] synthase I (EC 2.3.1.41); beta-ketoacyl-[acyl-carrier-protein] synthase II (EC 2.3.1.179). Genes: SAMN06265370_112101 (A0A238XRF4)
  a fatty acyl-[ACP] + malonyl-[ACP] + H(+) = a 3-oxoacyl-[ACP] + holo-[ACP] + CO2 [RHEA:22836]
  (9Z)-hexadecenoyl-[ACP] + malonyl-[ACP] + H(+) = 3-oxo-(11Z)-octadecenoyl-[ACP] + holo-[ACP] + CO2 [RHEA:55040]
Other members. Genes: SAMN06265370_101439 (A0A238V2V7), acpP (SAMN06265370_104204, A0A238W6S2)

Pathway: fatty acid biosynthesis (lipid metabolism) in Puniceibacterium sediminis.
